A KEGG organism pathway
Organism: Streptomyces galilaeus (Prokaryotes > Bacteria > Actinomycetota > Streptomyces)
Derived from the reference map by orthology, which does not show that the pathway is active here.

## Reactions
* L-Methionine => S-Adenosyl-L-methionine. Orthophosphate + Diphosphate + S-Adenosyl-L-methionine <=> ATP + L-Methionine + H2O (R00177, EC 2.5.1.6). Catalysed by S-adenosylmethionine synthetase: CP966_05715, CP966_15245.
* cis-beta-D-Glucosyl-2-hydroxycinnamate => cis-2-Hydroxycinnamate. cis-beta-D-Glucosyl-2-hydroxycinnamate + H2O <=> cis-2-Hydroxycinnamate + D-Glucose (R04998, EC 3.2.1.21). Catalysed by beta-glucosidase: CP966_26500, CP966_10840; beta-glucosidase: CP966_30355, CP966_11635, CP966_13380.

Name of this pathway: Biosynthesis of various plant secondary metabolites - Streptomyces galilaeus
KEGG pathway sgal00999
Class: Metabolism > Biosynthesis of other secondary metabolites
